Protein biosynthesis > aminoacyl-tRNA synthetase activities > serine-tRNA ligase
Magnolia biondii, MapMan bin assignment (PLAZA 5.0)

Identifier: 17.2.18
Parent bin: Protein biosynthesis > aminoacyl-tRNA synthetase activities

Genes assigned to this bin (3):
- MBI04_g30769_MAGBIO
- MBI04_g31171_MAGBIO
- MBI04_g35660_MAGBIO
